Organism: Digitaria exilis
Source: MapMan bin assignment (PLAZA 5.0)

Genes assigned to this bin (12):
Dexi7A01G0010090, Dexi7A01G0015090, Dexi7A01G0015100, Dexi7A01G0015120, Dexi7A01G0015150, Dexi7B01G0010940, Dexi7B01G0015850, Dexi7B01G0015860, Dexi7B01G0015880, Dexi7B01G0015890, Dexi9A01G0032150, Dexi9B01G0030870

MapMan bin: Phytohormone action > cytokinin > conjugation and degradation > UDP-dependent glycosyl transferase
Identifier: 11.4.3.1
Parent bin: Phytohormone action > cytokinin > conjugation and degradation
